Organism: Rasiella rasia. Proteins placed by automatic annotation (unreviewed entries).

Member: 3-deoxy-8-phosphooctulonate synthase (EC 2.5.1.55). Genes: kdsA (G5B37_05820, A0A6G6GKJ0)
  D-arabinose 5-phosphate + phosphoenolpyruvate + H2O = 3-deoxy-alpha-D-manno-2-octulosonate-8-phosphate + phosphate [RHEA:14053]

Pathway: lipopolysaccharide biosynthesis (bacterial outer membrane biogenesis) in Rasiella rasia.
